NAD(+) biosynthesis in Aquipseudomonas guryensis

Class: Cofactor biosynthesis. Proteins placed by automatic annotation (unreviewed entries).

Sub-pathway: iminoaspartate from L-aspartate (oxidase route)
Step 1 of 1: L-aspartate oxidase (EC 1.4.3.16). Genes: nadB (H3H45_18005, A0A7W4H4W9)
  L-aspartate + O2 = iminosuccinate + H2O2 [RHEA:25876]

Sub-pathway: nicotinate D-ribonucleotide from nicotinate
Step 1 of 1: nicotinate phosphoribosyltransferase (EC 6.3.4.21). Genes: pncB (H3H45_09855, A0A7W4DBH0)
  5-phospho-alpha-D-ribose 1-diphosphate + nicotinate + ATP + H2O = nicotinate beta-D-ribonucleotide + ADP + phosphate + diphosphate [RHEA:36163]

Sub-pathway: deamido-NAD(+) from nicotinate D-ribonucleotide
Step 1 of 1: nicotinate-nucleotide adenylyltransferase (EC 2.7.7.18). Genes: nadD (H3H45_02140, A0A7W4H223)
  nicotinate beta-D-ribonucleotide + ATP + H(+) = deamido-NAD(+) + diphosphate [RHEA:22860]

Sub-pathway: NAD(+) from deamido-NAD(+) (ammonia route)
Step 1 of 1: NAD(+) synthase (EC 6.3.1.5). Genes: nadE (H3H45_09850, A0A7W4DBJ6)
  deamido-NAD(+) + NH4(+) + ATP = AMP + diphosphate + NAD(+) + H(+) [RHEA:21188]

Sub-pathway: quinolinate from iminoaspartate
Step 1 of 1: quinolinate synthase (EC 2.5.1.72). Genes: nadA (H3H45_18370, A0A7W4H4Z1)
  iminosuccinate + dihydroxyacetone phosphate = quinolinate + phosphate + 2 H2O + H(+) [RHEA:25888]

Not placed at a step:
Other members. Genes: H3H45_13400 (A0A7W4DCT2)
